AMP biosynthesis via salvage pathway in Leptotrichia shahii

Class: Purine metabolism. Proteins placed by automatic annotation (unreviewed entries).

Sub-pathway: AMP from ADP
Step 1 of 1: adenylate kinase (EC 2.7.4.3). Genes: adk (JCM16776_0181, A0A510JKY0)
  AMP + ATP = 2 ADP [RHEA:12973]

Sub-pathway: AMP from adenine
Step 1 of 1: adenine phosphoribosyltransferase (EC 2.4.2.7). Genes: apt (JCM16776_1818, A0A510JT15)
  AMP + diphosphate = 5-phospho-alpha-D-ribose 1-diphosphate + adenine [RHEA:16609]
